Pathway: alpha-Linolenic acid metabolism - Ochrobactrum sp. MT180101
KEGG pathway ocr00592
Organism: Ochrobactrum sp. MT180101 (Prokaryotes > Bacteria > Alphaproteobacteria > Ochrobactrum)
Genes are placed on KEGG's reference pathway by orthology. The organism may not use every step.
Class: Metabolism > Lipid metabolism

Reactions:
  3-Oxo-OPC8-CoA => OPC6-CoA. OPC6-CoA + Acetyl-CoA <=> CoA + 3-Oxo-OPC8-CoA (R07891, EC 2.3.1.16). Catalysed by acetyl-CoA acyltransferase: HGK82_23000.
  3-Oxo-OPC6-CoA => OPC4-CoA. OPC4-CoA + Acetyl-CoA <=> CoA + 3-Oxo-OPC6-CoA (R07895, EC 2.3.1.16). Catalysed by acetyl-CoA acyltransferase: HGK82_23000.
  3-Oxo-OPC4-CoA => (+)-7-Isojasmonic acid CoA. (+)-7-Isojasmonic acid CoA + Acetyl-CoA <=> CoA + 3-Oxo-OPC4-CoA (R07899, EC 2.3.1.16). Catalysed by acetyl-CoA acyltransferase: HGK82_23000.
